Predicted complex C2orf68-GNE-PIR-SMG6
Organism: Homo sapiens
Complex Portal accession: CPX-24165

Components:
PIR (Pirin, UniProt O00625)
C2orf68 (UPF0561 protein C2orf68, UniProt Q2NKX9)
SMG6 (Telomerase-binding protein EST1A, UniProt Q86US8)
GNE (Bifunctional UDP-N-acetylglucosamine 2-epimerase/N-acetylmannosamine kinase, UniProt Q9Y223)

hu.MAP: huMAP3_09030.1
Evidence: machine learning method evidence used in automatic assertion (ECO:0008004)